L-lysine degradation via saccharopine pathway in Anaplasma centrale str. Israel

Class: Amino-acid degradation. Proteins placed by automatic annotation (unreviewed entries).

Sub-pathway: glutaryl-CoA from L-lysine
Step 6 of 6: dihydrolipoyllysine-residue succinyltransferase (EC 2.3.1.61). Genes: ACIS_00275 (D1ATR7)
  N(6)-[(R)-dihydrolipoyl]-L-lysyl-[protein] + succinyl-CoA = N(6)-[(R)-S(8)-succinyldihydrolipoyl]-L-lysyl-[protein] + CoA [RHEA:15213]
